L-serine biosynthesis in Saccharopolyspora rhizosphaerae

Class: Amino-acid biosynthesis. Proteins placed by automatic annotation (unreviewed entries).

Sub-pathway: L-serine from 3-phospho-D-glycerate
Step 1 of 3: phosphoglycerate dehydrogenase (EC 1.1.1.95); 2-oxoglutarate reductase (EC 1.1.1.399). Genes: EIL87_14715 (A0A3R8QNJ2)
  (2R)-3-phosphoglycerate + NAD(+) = 3-phosphooxypyruvate + NADH + H(+) [RHEA:12641]
  (R)-2-hydroxyglutarate + NAD(+) = 2-oxoglutarate + NADH + H(+) [RHEA:49612]
Step 2 of 3: phosphoserine transaminase (EC 2.6.1.52). Genes: serC (EIL87_14975, A0A3R8Q8E2)
  O-phospho-L-serine + 2-oxoglutarate = 3-phosphooxypyruvate + L-glutamate [RHEA:14329]
  4-(phosphooxy)-L-threonine + 2-oxoglutarate = (R)-3-hydroxy-2-oxo-4-phosphooxybutanoate + L-glutamate [RHEA:16573]
Step 3 of 3: phosphoserine phosphatase (EC 3.1.3.3). Genes: serB (EIL87_16920, A0A426JRA5)
  O-phospho-D-serine + H2O = D-serine + phosphate [RHEA:24873]
  O-phospho-L-serine + H2O = L-serine + phosphate [RHEA:21208]
